Organism: Hordeum vulgare
Source: MapMan bin assignment (PLAZA 5.0)

Subgroup 1 (9):
Horvu_MOREX_3H01G186000, Horvu_MOREX_1H01G441200, Horvu_MOREX_2H01G487800, Horvu_MOREX_5H01G457500, Horvu_MOREX_4H01G530400, Horvu_MOREX_4H01G013300, Horvu_MOREX_5H01G268000, Horvu_MOREX_1H01G345600, Horvu_MOREX_6H01G612300

Decapping complex (7):
Horvu_MOREX_5H01G220100, Horvu_MOREX_4H01G146000, Horvu_MOREX_3H01G008800, Horvu_MOREX_7H01G267500, Horvu_MOREX_5H01G702800, Horvu_MOREX_6H01G559000, Horvu_MOREX_6H01G441500

XRN4-exoribonuclease cofactor (1):
Horvu_MOREX_3H01G243800

Factor (3):
Horvu_MOREX_5H01G492800, Horvu_MOREX_1H01G498600, Horvu_MOREX_3H01G450200

Helicase (3):
Horvu_MOREX_1H01G289100, Horvu_MOREX_2H01G558300, Horvu_MOREX_6H01G359100

Exoribonuclease (1):
Horvu_MOREX_6H01G488400

MapMan bin: RNA processing > RNA surveillance > mRNA deadenylation-dependent decay
Identifier: 16.4.2
Parent bin: RNA processing > RNA surveillance
Child terms with annotated genes: RNA processing > RNA surveillance > mRNA deadenylation-dependent decay > mRNA deadenylation (9); RNA processing > RNA surveillance > mRNA deadenylation-dependent decay > mRNA decapping complex (7); RNA processing > RNA surveillance > mRNA deadenylation-dependent decay > XRN4-exoribonuclease cofactor (LARP1) (1); RNA processing > RNA surveillance > mRNA deadenylation-dependent decay > mRNA decay factor (PAT1) (3); RNA processing > RNA surveillance > mRNA deadenylation-dependent decay > mRNA helicase (DHH1/DDX6) (3); RNA processing > RNA surveillance > mRNA deadenylation-dependent decay > exoribonuclease (SOV) (1)
